BEST4
Organism: Homo sapiens
Evidence: text mining, prediction, high-throughput screens or automatic expansion of pathway diagrams; not curated as such by hand
Identifier: Q8NFU0
Protein name: Bestrophin-4

Text-mined or predicted regulation:
1. Transcription factors without a cited paper, each regulates transcription of BEST4: CEBPA, CTCF, E2F1, EGR1, HNF4A [PAZAR, DoRothEA confidence D]